One subsystem of EMBL GEMs Marinobacter lutaoensis T5054, a genome-scale metabolic model of Marinobacter lutaoensis T5054: 123 reactions and 49 genes.
The model file names no subsystems; reactions are grouped by the subsystem or pathway that their identifiers have in BiGG, VMH, KEGG or MetaCyc, so a group may be only a fragment of its pathway.

1. 3-oxoacyl-[acyl-carrier-protein] reductase (n-C4:0), EC 1.1.1.100
   Acetoacetyl-ACP + H+ + NADPH <-> (3R)-3-Hydroxyacyl-[acyl-carrier protein] + NADP+  (cytosol)
   Genes: WP_076722588.1 or WP_076722741.1 or WP_076723727.1 or WP_076725346.1

2. 3-hydroxyacyl-[acyl-carrier-protein] dehydratase (n-C4:0), EC 4.2.1.58
   (3R)-3-Hydroxyacyl-[acyl-carrier protein] -> But-2-enoyl-[acyl-carrier protein] + H2O  (cytosol)
   Genes: WP_076724363.1 or WP_076724626.1

3. Enoyl-[acyl-carrier-protein] reductase (NADH) (n-C4:0), EC 2.3.1.-
   But-2-enoyl-[acyl-carrier protein] + H+ + NADH -> Butyryl-ACP (n-C4:0ACP) + NAD+  (cytosol)
   Genes: WP_076724075.1

4. 3-oxoacyl-[acyl-carrier-protein] synthase (n-C6:0), EC 2.3.1.86
   Butyryl-ACP (n-C4:0ACP) + H+ + Malonyl-[acyl-carrier protein] -> 3-Oxohexanoyl-[acyl-carrier protein] + Acyl carrier protein + CO2  (cytosol)
   Genes: WP_076722743.1 or WP_076724124.1 or WP_076724627.1 or WP_076725218.1

5. 3-oxoacyl-[acyl-carrier-protein] reductase (n-C6:0), EC 2.3.1.86
   3-Oxohexanoyl-[acyl-carrier protein] + H+ + NADPH <-> (R)-3-Hydroxyhexanoyl-[acyl-carrier protein] + NADP+  (cytosol)
   Genes: WP_076722588.1 or WP_076722741.1 or WP_076723727.1 or WP_076725346.1

6. 3-hydroxyacyl-[acyl-carrier-protein] dehydratase (n-C6:0), EC 4.2.1.59
   (R)-3-Hydroxyhexanoyl-[acyl-carrier protein] -> H2O + Trans-Hex-2-enoyl-[acyl-carrier protein]  (cytosol)
   Genes: WP_076724363.1 or WP_076724626.1

7. Enoyl-[acyl-carrier-protein] reductase (NADH) (n-C6:0), EC 2.3.1.-
   H+ + NADH + Trans-Hex-2-enoyl-[acyl-carrier protein] -> Hexanoyl-ACP (n-C6:0ACP) + NAD+  (cytosol)
   Genes: WP_076724075.1

8. 3-oxoacyl-[acyl-carrier-protein] synthase (n-C8:0), EC 2.3.1.86
   H+ + Hexanoyl-ACP (n-C6:0ACP) + Malonyl-[acyl-carrier protein] -> 3-Oxooctanoyl-[acyl-carrier protein] + Acyl carrier protein + CO2  (cytosol)
   Genes: WP_076722743.1 or WP_076724124.1 or WP_076724627.1 or WP_076725218.1

9. 3-oxoacyl-[acyl-carrier-protein] reductase (n-C8:0), EC 2.3.1.86
   3-Oxooctanoyl-[acyl-carrier protein] + H+ + NADPH <-> (R)-3-Hydroxyoctanoyl-[acyl-carrier protein] + NADP+  (cytosol)
   Genes: WP_076722588.1 or WP_076722741.1 or WP_076723727.1 or WP_076725346.1

10. 3-hydroxyacyl-[acyl-carrier-protein] dehydratase (n-C8:0), EC 4.2.1.59
   (R)-3-Hydroxyoctanoyl-[acyl-carrier protein] -> H2O + Trans-Oct-2-enoyl-[acyl-carrier protein]  (cytosol)
   Genes: WP_076724363.1 or WP_076724626.1

11. Enoyl-[acyl-carrier-protein] reductase (NADH) (n-C8:0), EC 2.3.1.-
   H+ + NADH + Trans-Oct-2-enoyl-[acyl-carrier protein] -> NAD+ + Octanoyl-ACP (n-C8:0ACP)  (cytosol)
   Genes: WP_076724075.1

12. 3-oxoacyl-[acyl-carrier-protein] synthase (n-C10:0), EC 2.3.1.86
   H+ + Malonyl-[acyl-carrier protein] + Octanoyl-ACP (n-C8:0ACP) -> 3-Oxodecanoyl-[acyl-carrier protein] + Acyl carrier protein + CO2  (cytosol)
   Genes: WP_076722743.1 or WP_076724124.1 or WP_076724627.1 or WP_076725218.1

13. 3-oxoacyl-[acyl-carrier-protein] reductase (n-C10:0), EC 2.3.1.86
   3-Oxodecanoyl-[acyl-carrier protein] + H+ + NADPH <-> (R)-3-Hydroxydecanoyl-[acyl-carrier protein] + NADP+  (cytosol)
   Genes: WP_076722588.1 or WP_076722741.1 or WP_076723727.1 or WP_076725346.1

14. 3-hydroxyacyl-[acyl-carrier-protein] dehydratase (n-C10:0), EC 4.2.1.59
   (R)-3-Hydroxydecanoyl-[acyl-carrier protein] -> H2O + Trans-Dec-2-enoyl-[acyl-carrier protein]  (cytosol)
   Genes: WP_076724363.1 or WP_076724626.1

15. Enoyl-[acyl-carrier-protein] reductase (NADH) (n-C10:0), EC 2.3.1.-
   H+ + NADH + Trans-Dec-2-enoyl-[acyl-carrier protein] -> Decanoyl-ACP (n-C10:0ACP) + NAD+  (cytosol)
   Genes: WP_076724075.1

16. 3-oxoacyl-[acyl-carrier-protein] synthase (n-C12:0), EC 2.3.1.86
   Decanoyl-ACP (n-C10:0ACP) + H+ + Malonyl-[acyl-carrier protein] -> 3-Oxododecanoyl-[acyl-carrier protein] + Acyl carrier protein + CO2  (cytosol)
   Genes: WP_076722743.1 or WP_076724124.1 or WP_076724627.1 or WP_076725218.1

17. 3-oxoacyl-[acyl-carrier-protein] reductase (n-C12:0), EC 2.3.1.86
   3-Oxododecanoyl-[acyl-carrier protein] + H+ + NADPH <-> (R)-3-Hydroxydodecanoyl-[acyl-carrier protein] + NADP+  (cytosol)
   Genes: WP_076722588.1 or WP_076722741.1 or WP_076723727.1 or WP_076725346.1

18. 3-hydroxyacyl-[acyl-carrier-protein] dehydratase (n-C12:0), EC 4.2.1.59
   (R)-3-Hydroxydodecanoyl-[acyl-carrier protein] -> H2O + Trans-Dodec-2-enoyl-[acyl-carrier protein]  (cytosol)
   Genes: WP_076724363.1 or WP_076724626.1

19. Enoyl-[acyl-carrier-protein] reductase (NADH) (n-C12:0), EC 2.3.1.-
   H+ + NADH + Trans-Dodec-2-enoyl-[acyl-carrier protein] -> Dodecanoyl-ACP (n-C12:0ACP) + NAD+  (cytosol)
   Genes: WP_076724075.1

20. 3-oxoacyl-[acyl-carrier-protein] synthase (n-C14:0), EC 2.3.1.86
   Dodecanoyl-ACP (n-C12:0ACP) + H+ + Malonyl-[acyl-carrier protein] -> 3-Oxotetradecanoyl-[acyl-carrier protein] + Acyl carrier protein + CO2  (cytosol)
   Genes: WP_076722743.1 or WP_076724124.1 or WP_076724627.1 or WP_076725218.1

21. 3-oxoacyl-[acyl-carrier-protein] reductase (n-C14:0), EC 2.3.1.86
   3-Oxotetradecanoyl-[acyl-carrier protein] + H+ + NADPH <-> (R)-3-Hydroxytetradecanoyl-[acyl-carrier protein] + NADP+  (cytosol)
   Genes: WP_076722588.1 or WP_076722741.1 or WP_076723727.1 or WP_076725346.1

22. 3-hydroxyacyl-[acyl-carrier-protein] dehydratase (n-C14:0), EC 4.2.1.59
   (R)-3-Hydroxytetradecanoyl-[acyl-carrier protein] -> H2O + Trans-Tetradec-2-enoyl-[acyl-carrier protein]  (cytosol)
   Genes: WP_076724363.1 or WP_076724626.1

23. Enoyl-[acyl-carrier-protein] reductase (NADH) (n-C14:0), EC 2.3.1.-
   H+ + NADH + Trans-Tetradec-2-enoyl-[acyl-carrier protein] -> Myristoyl-ACP (n-C14:0ACP) + NAD+  (cytosol)
   Genes: WP_076724075.1

24. 3-oxoacyl-[acyl-carrier-protein] synthase (n-C16:0), EC 2.3.1.86
   H+ + Malonyl-[acyl-carrier protein] + Myristoyl-ACP (n-C14:0ACP) -> 3-Oxohexadecanoyl-[acyl-carrier protein] + Acyl carrier protein + CO2  (cytosol)
   Genes: WP_076722743.1 or WP_076724124.1 or WP_076724627.1 or WP_076725218.1

25. 3-oxoacyl-[acyl-carrier-protein] reductase (n-C16:0), EC 2.3.1.86
   3-Oxohexadecanoyl-[acyl-carrier protein] + H+ + NADPH <-> R-3-hydroxypalmitoyl-[acyl-carrier protein] + NADP+  (cytosol)
   Genes: WP_076722588.1 or WP_076722741.1 or WP_076723727.1 or WP_076725346.1

26. 3-hydroxyacyl-[acyl-carrier-protein] dehydratase (n-C16:0), EC 4.2.1.59
   R-3-hydroxypalmitoyl-[acyl-carrier protein] -> H2O + Trans-Hexadec-2-enoyl-[acyl-carrier protein]  (cytosol)
   Genes: WP_076724363.1 or WP_076724626.1

27. Enoyl-[acyl-carrier-protein] reductase (NADH) (n-C16:0), EC 1.3.1.9
   H+ + NADH + Trans-Hexadec-2-enoyl-[acyl-carrier protein] -> NAD+ + Palmitoyl-ACP (n-C16:0ACP)  (cytosol)
   Genes: WP_076724075.1

28. 3-oxoacyl-[acyl-carrier-protein] synthase (n-C18:0), EC 2.3.1.41
   H+ + Malonyl-[acyl-carrier protein] + Palmitoyl-ACP (n-C16:0ACP) -> 3-Oxooctadecanoyl-[acyl-carrier protein] + Acyl carrier protein + CO2  (cytosol)
   Genes: WP_076722743.1 or WP_076724124.1 or WP_076724627.1 or WP_076725218.1

29. 3-oxoacyl-[acyl-carrier-protein] reductase (n-C18:0), EC 1.1.1.100
   3-Oxooctadecanoyl-[acyl-carrier protein] + H+ + NADPH <-> (R)-3-Hydroxyoctadecanoyl-[acyl-carrier protein] + NADP+  (cytosol)
   Genes: WP_076722588.1 or WP_076722741.1 or WP_076723727.1 or WP_076725346.1

30. 3-hydroxyacyl-[acyl-carrier-protein] dehydratase (n-C18:0), EC 4.2.1.61
   (R)-3-Hydroxyoctadecanoyl-[acyl-carrier protein] -> H2O + Trans-octadec-2-enoyl-[acyl-carrier protein]  (cytosol)
   Genes: WP_076724363.1 or WP_076724626.1

31. Enoyl-[acyl-carrier-protein] reductase (NADH) (n-C18:0), EC 1.3.1.9
   H+ + NADH + Trans-octadec-2-enoyl-[acyl-carrier protein] -> NAD+ + Octadecanoyl-ACP (n-C18:0ACP)  (cytosol)
   Genes: WP_076724075.1

32. Enoyl-[acyl-carrier-protein] reductase (NADPH) (n-C18:0), EC 1.3.1.10
   H+ + NADPH + Trans-octadec-2-enoyl-[acyl-carrier protein] -> NADP+ + Octadecanoyl-ACP (n-C18:0ACP)  (cytosol)
   Genes: WP_076724075.1

33. Acyl-[acyl-carrier-protein] synthetase (n-C14:0), EC 6.2.1.20
   Acyl carrier protein + ATP + Tetradecanoate (n-C14:0) -> AMP + Myristoyl-ACP (n-C14:0ACP) + Diphosphate  (cytosol)
   Genes: WP_076723312.1 or WP_076723635.1

34. Acyl-[acyl-carrier-protein] synthetase  (n-C14:1), EC 6.2.1.20
   Acyl carrier protein + ATP + Tetradecenoate (n-C14:1) -> AMP + Diphosphate + Cis-tetradec-7-enoyl-[acyl-carrier protein] (n-C14:1)  (cytosol)
   Genes: WP_076723312.1 or WP_076723635.1

35. 3-oxoacyl-[acyl-carrier-protein] synthase (n-C16:1), EC 2.3.1.41
   H+ + Malonyl-[acyl-carrier protein] + Cis-tetradec-7-enoyl-[acyl-carrier protein] (n-C14:1) -> 3-oxo-cis-palm-9-eoyl-[acyl-carrier protein] + Acyl carrier protein + CO2  (cytosol)
   Genes: WP_076724124.1 or WP_076724627.1 or WP_076725218.1

36. 3-oxoacyl-[acyl-carrier-protein] reductase (n-C16:1), EC 1.1.1.100
   3-oxo-cis-palm-9-eoyl-[acyl-carrier protein] + H+ + NADPH -> (R)-3-hydroxy-cis-palm-9-eoyl-[acyl-carrier protein] + NADP+  (cytosol)
   Genes: WP_076722588.1 or WP_076722741.1 or WP_076723727.1 or WP_076725346.1

37. 3-hydroxyacyl-[acyl-carrier-protein] dehydratase (n-C16:1), EC 4.2.1.61
   (R)-3-hydroxy-cis-palm-9-eoyl-[acyl-carrier protein] -> H2O + Trans-3-cis-9-palmitoleoyl-[acyl-carrier protein]  (cytosol)
   Genes: WP_076724363.1 or WP_076724626.1

38. Enoyl-[acyl-carrier-protein] reductase (NADH) (n-C16:1), EC 1.3.1.9
   H+ + NADH + Trans-3-cis-9-palmitoleoyl-[acyl-carrier protein] -> Cis-hexadec-9-enoyl-[acyl-carrier protein] (n-C16:1) + NAD+  (cytosol)
   Genes: WP_076724075.1

39. 3-oxoacyl-[acyl-carrier-protein] synthase (n-C18:1), EC 2.3.1.179
   H+ + Cis-hexadec-9-enoyl-[acyl-carrier protein] (n-C16:1) + Malonyl-[acyl-carrier protein] -> 3-oxo-cis-vacc-11-enoyl-[acyl-carrier protein] + Acyl carrier protein + CO2  (cytosol)
   Genes: WP_076722743.1 or WP_076724124.1 or WP_076725218.1

40. 3-oxoacyl-[acyl-carrier-protein] reductase (n-C18:1), EC 1.1.1.100
   3-oxo-cis-vacc-11-enoyl-[acyl-carrier protein] + H+ + NADPH -> (R)-3-hydroxy-cis-vacc-11-enoyl-[acyl-carrier protein] + NADP+  (cytosol)
   Genes: WP_076722588.1 or WP_076722741.1 or WP_076723727.1 or WP_076725346.1

41. 3-hydroxyacyl-[acyl-carrier-protein] dehydratase (n-C18:1), EC 4.2.1.61
   (R)-3-hydroxy-cis-vacc-11-enoyl-[acyl-carrier protein] -> H2O + Trans-3-cis-11-vacceoyl-[acyl-carrier protein]  (cytosol)
   Genes: WP_076724363.1 or WP_076724626.1

42. Enoyl-[acyl-carrier-protein] reductase (NADH) (n-C18:1), EC 1.3.1.9
   H+ + NADH + Trans-3-cis-11-vacceoyl-[acyl-carrier protein] -> NAD+ + Cis-octadec-11-enoyl-[acyl-carrier protein] (n-C18:1)  (cytosol)
   Genes: WP_076724075.1

43. Enoyl-[acyl-carrier-protein] reductase (NADPH) (n-C18:1), EC 1.3.1.10
   H+ + NADPH + Trans-3-cis-11-vacceoyl-[acyl-carrier protein] -> NADP+ + Cis-octadec-11-enoyl-[acyl-carrier protein] (n-C18:1)  (cytosol)
   Genes: WP_076724075.1

44. Acyl-[acyl-carrier-protein] synthetase  (n-C16:0), EC 6.2.1.20
   Acyl carrier protein + ATP + Hexadecanoate (n-C16:0) -> AMP + Palmitoyl-ACP (n-C16:0ACP) + Diphosphate  (cytosol)
   Genes: WP_076723312.1 or WP_076723635.1

45. Acyl-[acyl-carrier-protein] synthetase  (n-C16:1)
   Acyl carrier protein + ATP + Hexadecenoate (n-C16:1) -> AMP + Cis-hexadec-9-enoyl-[acyl-carrier protein] (n-C16:1) + Diphosphate  (cytosol)
   Genes: WP_076723312.1 or WP_076723635.1

46. Acyl-[acyl-carrier-protein] synthetase  (n-C18:1)
   Acyl carrier protein + ATP + Octadecenoate (n-C18:1) -> AMP + Cis-octadec-11-enoyl-[acyl-carrier protein] (n-C18:1) + Diphosphate  (cytosol)
   Genes: WP_076723312.1 or WP_076723635.1

47. Acyl-[acyl-carrier-protein] synthetase  (n-C18:0), EC 6.2.1.20
   Acyl carrier protein + ATP + Octadecanoate (n-C18:0) -> AMP + Octadecanoyl-ACP (n-C18:0ACP) + Diphosphate  (cytosol)
   Genes: WP_076723312.1 or WP_076723635.1

48. Acyl-[acyl-carrier-protein] synthetase  (n-C12:0), EC 6.2.1.
   Acyl carrier protein + ATP + Dodecanoate (n-C12:0) -> AMP + Dodecanoyl-ACP (n-C12:0ACP) + Diphosphate  (cytosol)
   Genes: WP_076723312.1 or WP_076723635.1

49. Acyl-[acyl-carrier-protein] synthetase  (n-C10:0), EC 6.2.1.20
   Acyl carrier protein + ATP + Decanoate (n-C10:0) -> AMP + Decanoyl-ACP (n-C10:0ACP) + Diphosphate  (cytosol)
   Genes: WP_076723312.1 or WP_076723635.1

50. Acyl-[acyl-carrier-protein] synthetase  (n-C8:0), EC 6.2.1.
   Acyl carrier protein + ATP + Octanoate (n-C8:0) -> AMP + Octanoyl-ACP (n-C8:0ACP) + Diphosphate  (cytosol)
   Genes: WP_076723312.1 or WP_076723635.1

51. Enoyl-[acyl-carrier-protein] reductase (NADPH) (n-C16:1), EC 1.3.1.10
   H+ + NADPH + Trans-3-cis-9-palmitoleoyl-[acyl-carrier protein] -> Cis-hexadec-9-enoyl-[acyl-carrier protein] (n-C16:1) + NADP+  (cytosol)
   Genes: WP_076724075.1

52. Enoyl-[acyl-carrier-protein] reductase (NADPH) (n-C16:0), EC 1.3.1.10
   H+ + NADPH + Trans-Hexadec-2-enoyl-[acyl-carrier protein] -> NADP+ + Palmitoyl-ACP (n-C16:0ACP)  (cytosol)
   Genes: WP_076724075.1

53. Enoyl-[acyl-carrier-protein] reductase (NADPH) (n-C14:0), EC 2.3.1.86
   H+ + NADPH + Trans-Tetradec-2-enoyl-[acyl-carrier protein] -> Myristoyl-ACP (n-C14:0ACP) + NADP+  (cytosol)
   Genes: WP_076724075.1

54. Enoyl-[acyl-carrier-protein] reductase (NADPH) (n-C12:0), EC 2.3.1.86
   H+ + NADPH + Trans-Dodec-2-enoyl-[acyl-carrier protein] -> Dodecanoyl-ACP (n-C12:0ACP) + NADP+  (cytosol)
   Genes: WP_076724075.1

55. Enoyl-[acyl-carrier-protein] reductase (NADPH) (n-C10:0), EC 2.3.1.86
   H+ + NADPH + Trans-Dec-2-enoyl-[acyl-carrier protein] -> Decanoyl-ACP (n-C10:0ACP) + NADP+  (cytosol)
   Genes: WP_076724075.1

56. Trans-2-decenoyl-ACP isomerase
   Trans-Dec-2-enoyl-[acyl-carrier protein] <-> Cis-dec-3-enoyl-[acyl-carrier protein] (n-C10:1)  (cytosol)
   Genes: WP_076724626.1

57. 3-oxoacyl-[acyl-carrier-protein] synthase (n-C12:1), EC 2.3.1.41
   Cis-dec-3-enoyl-[acyl-carrier protein] (n-C10:1) + H+ + Malonyl-[acyl-carrier protein] -> 3-oxo-cis-dodec-5-enoyl-[acyl-carrier protein] + Acyl carrier protein + CO2  (cytosol)
   Genes: WP_076724124.1 or WP_076724627.1 or WP_076725218.1

58. 3-oxoacyl-[acyl-carrier-protein] reductase (n-C12:1), EC 1.1.1.100
   3-oxo-cis-dodec-5-enoyl-[acyl-carrier protein] + H+ + NADPH -> (R)-3-hydroxy-cis-dodec-5-enoyl-[acyl-carrier protein] + NADP+  (cytosol)
   Genes: WP_076722588.1 or WP_076722741.1 or WP_076723727.1 or WP_076725346.1

59. 3-hydroxyacyl-[acyl-carrier-protein] dehydratase (n-C12:1), EC 4.2.1.61
   (R)-3-hydroxy-cis-dodec-5-enoyl-[acyl-carrier protein] -> H2O + Trans-3-cis-5-dodecenoyl-[acyl-carrier protein]  (cytosol)
   Genes: WP_076724363.1 or WP_076724626.1

60. Enoyl-[acyl-carrier-protein] reductase (NADH) (n-C12:1), EC 1.3.1.9
   H+ + NADH + Trans-3-cis-5-dodecenoyl-[acyl-carrier protein] -> Cis-dodec-5-enoyl-[acyl-carrier protein] (n-C12:1) + NAD+  (cytosol)
   Genes: WP_076724075.1

61. 3-oxoacyl-[acyl-carrier-protein] synthase (n-C14:1), EC 2.3.1.41
   Cis-dodec-5-enoyl-[acyl-carrier protein] (n-C12:1) + H+ + Malonyl-[acyl-carrier protein] -> 3-oxo-cis-myristol-7-eoyl-[acyl-carrier protein] + Acyl carrier protein + CO2  (cytosol)
   Genes: WP_076724124.1 or WP_076724627.1 or WP_076725218.1

62. 3-oxoacyl-[acyl-carrier-protein] reductase (n-C14:1), EC 1.1.1.100
   3-oxo-cis-myristol-7-eoyl-[acyl-carrier protein] + H+ + NADPH -> (R)-3-hydroxy-cis-myristol-7-eoyl-[acyl-carrier protein] + NADP+  (cytosol)
   Genes: WP_076722588.1 or WP_076722741.1 or WP_076723727.1 or WP_076725346.1

63. 3-hydroxyacyl-[acyl-carrier-protein] dehydratase (n-C14:1), EC 4.2.1.61
   (R)-3-hydroxy-cis-myristol-7-eoyl-[acyl-carrier protein] -> H2O + Trans-3-cis-7-myristoleoyl-[acyl-carrier protein]  (cytosol)
   Genes: WP_076724363.1 or WP_076724626.1

64. Enoyl-[acyl-carrier-protein] reductase (NADH) (n-C14:1), EC 1.3.1.9
   H+ + NADH + Trans-3-cis-7-myristoleoyl-[acyl-carrier protein] -> NAD+ + Cis-tetradec-7-enoyl-[acyl-carrier protein] (n-C14:1)  (cytosol)
   Genes: WP_076724075.1

65. Enoyl-[acyl-carrier-protein] reductase (NADPH) (n-C14:1), EC 1.3.1.10
   H+ + NADPH + Trans-3-cis-7-myristoleoyl-[acyl-carrier protein] -> NADP+ + Cis-tetradec-7-enoyl-[acyl-carrier protein] (n-C14:1)  (cytosol)
   Genes: WP_076724075.1

66. Enoyl-[acyl-carrier-protein] reductase (NADPH) (n-C12:1), EC 1.3.1.10
   H+ + NADPH + Trans-3-cis-5-dodecenoyl-[acyl-carrier protein] -> Cis-dodec-5-enoyl-[acyl-carrier protein] (n-C12:1) + NADP+  (cytosol)
   Genes: WP_076724075.1

67. Enoyl-[acyl-carrier-protein] reductase (NADPH) (n-C8:0), EC 2.3.1.86
   H+ + NADPH + Trans-Oct-2-enoyl-[acyl-carrier protein] -> NADP+ + Octanoyl-ACP (n-C8:0ACP)  (cytosol)
   Genes: WP_076724075.1

68. Enoyl-[acyl-carrier-protein] reductase (NADPH) (n-C6:0), EC 2.3.1.86
   H+ + NADPH + Trans-Hex-2-enoyl-[acyl-carrier protein] -> Hexanoyl-ACP (n-C6:0ACP) + NADP+  (cytosol)
   Genes: WP_076724075.1

69. Enoyl-[acyl-carrier-protein] reductase (NADPH) (n-C4:0), EC 2.3.1.86
   But-2-enoyl-[acyl-carrier protein] + H+ + NADPH -> Butyryl-ACP (n-C4:0ACP) + NADP+  (cytosol)
   Genes: WP_076724075.1

70. D-alanine-D-alanine ligase (reversible), EC 6.3.2.4
   2 D-Alanine + ATP <-> ADP + D-Alanyl-D-alanine + H+ + Phosphate  (cytosol)
   Genes: WP_076725138.1

71. UDP-N-acetylmuramoyl-L-alanyl-D-glutamyl-meso-2,6-diaminopimeloyl-D-alanyl-D-alanine synthetase, EC 6.3.2.10
   D-Alanyl-D-alanine + ATP + UDP-N-acetylmuramoyl-L-alanyl-D-gamma-glutamyl-meso-2,6-diaminopimelate -> ADP + H+ + Phosphate + UDP-N-acetylmuramoyl-L-alanyl-D-glutamyl-meso-2,6-diaminopimeloyl-D-alanyl-D-alanine  (cytosol)
   Genes: WP_076725132.1

72. Phospho-N-acetylmuramoyl-pentapeptide-transferase (meso-2,6-diaminopimelate), EC 2.7.8.13
   Undecaprenyl phosphate + UDP-N-acetylmuramoyl-L-alanyl-D-glutamyl-meso-2,6-diaminopimeloyl-D-alanyl-D-alanine -> Undecaprenyl-diphospho-N-acetylmuramoyl-L-alanyl-D-glutamyl-meso-2,6-diaminopimeloyl-D-alanyl-D-alanine + UMP  (cytosol)
   Genes: WP_076725133.1

73. UDP-N-acetylglucosamine-N-acetylmuramyl-(pentapeptide)pyrophosphoryl-undecaprenol N-acetylglucosamine transferase, EC 2.4.1.227
   UDP-N-acetyl-D-glucosamine + Undecaprenyl-diphospho-N-acetylmuramoyl-L-alanyl-D-glutamyl-meso-2,6-diaminopimeloyl-D-alanyl-D-alanine -> H+ + Undecaprenyl-diphospho-N-acetylmuramoyl-(N-acetylglucosamine)-L-ala-D-glu-meso-2,6-diaminopimeloyl-D-ala-D-ala + UDP  (cytosol)
   Genes: WP_076725136.1

74. Ethanolamine ammonia-lyase, EC 4.3.1.7
   Ethanolamine -> Acetaldehyde + Ammonium  (cytosol)
   Genes: WP_076724928.1 and WP_076724930.1

75. Fatty-acid-CoA ligase (decanoate transport via vectoral Co-A coupling)
   ATP [cytosol] + CoA [cytosol] + Decanoate (n-C10:0) [periplasm] + H+ [periplasm] -> AMP [cytosol] + Decanoyl-CoA (n-C10:0CoA) [cytosol] + H+ [cytosol] + Diphosphate [cytosol]
   Genes: WP_076723312.1 or WP_076723730.1 or WP_076724125.1 or WP_076724171.1 or WP_076724195.1 or WP_076724203.1 or WP_076724457.1

76. Fatty-acid-CoA thioesterase (decanoate), EC 3.1.2.2
   Decanoyl-CoA (n-C10:0CoA) + H2O -> CoA + Decanoate (n-C10:0) + H+  (cytosol)
   Genes: WP_076724980.1

77. Fatty-acid-CoA ligase (dodecanoate transport via vectoral Co-A coupling)
   ATP [cytosol] + CoA [cytosol] + Dodecanoate (n-C12:0) [periplasm] + H+ [periplasm] -> AMP [cytosol] + Dodecanoyl-CoA (n-C12:0CoA) [cytosol] + H+ [cytosol] + Diphosphate [cytosol]
   Genes: WP_076723312.1 or WP_076723730.1 or WP_076724125.1 or WP_076724171.1 or WP_076724195.1 or WP_076724203.1 or WP_076724457.1

78. Fatty-acid-CoA thioesterase (dodecanoate), EC 3.1.2.2
   Dodecanoyl-CoA (n-C12:0CoA) + H2O -> CoA + Dodecanoate (n-C12:0) + H+  (cytosol)
   Genes: WP_076724980.1

79. Fatty-acid-CoA ligase (tetradecanoate transport via vectoral Co-A coupling)
   ATP [cytosol] + CoA [cytosol] + H+ [periplasm] + Tetradecanoate (n-C14:0) [periplasm] -> AMP [cytosol] + H+ [cytosol] + Diphosphate [cytosol] + Tetradecanoyl-CoA (n-C14:0CoA) [cytosol]
   Genes: WP_076723312.1 or WP_076723730.1 or WP_076724125.1 or WP_076724171.1 or WP_076724195.1 or WP_076724203.1 or WP_076724457.1

80. Fatty-acid-CoA thioesterase (tetradecanoate), EC 3.1.2.2
   H2O + Tetradecanoyl-CoA (n-C14:0CoA) -> CoA + H+ + Tetradecanoate (n-C14:0)  (cytosol)
   Genes: WP_076724980.1 or WP_076725011.1

81. Fatty-acid-CoA ligase (tetradecenoate transport via vectoral Co-A coupling)
   ATP [cytosol] + CoA [cytosol] + H+ [periplasm] + Tetradecenoate (n-C14:1) [periplasm] -> AMP [cytosol] + H+ [cytosol] + Diphosphate [cytosol] + Tetradecenoyl-CoA (n-C14:1CoA) [cytosol]
   Genes: WP_076723312.1 or WP_076723730.1 or WP_076724195.1 or WP_076724203.1 or WP_076724457.1

82. Fatty-acid-CoA thioesterase (tetradecenoate)
   H2O + Tetradecenoyl-CoA (n-C14:1CoA) -> CoA + H+ + Tetradecenoate (n-C14:1)  (cytosol)
   Genes: WP_076724980.1

83. Fatty-acid-CoA ligase (hexadecanoate transport via vectoral Co-A coupling)
   ATP [cytosol] + CoA [cytosol] + H+ [periplasm] + Hexadecanoate (n-C16:0) [periplasm] -> AMP [cytosol] + H+ [cytosol] + Palmitoyl-CoA (n-C16:0CoA) [cytosol] + Diphosphate [cytosol]
   Genes: WP_076723312.1 or WP_076723730.1 or WP_076724125.1 or WP_076724171.1 or WP_076724195.1 or WP_076724203.1 or WP_076724457.1

84. Fatty-acid-CoA thioesterase (hexadecanoate), EC 3.1.2.22
   H2O + Palmitoyl-CoA (n-C16:0CoA) -> CoA + H+ + Hexadecanoate (n-C16:0)  (cytosol)
   Genes: WP_076724980.1 or WP_076725011.1

85. Fatty-acid-CoA ligase (hexadecenoate transport via vectoral Co-A coupling)
   ATP [cytosol] + CoA [cytosol] + H+ [periplasm] + Hexadecenoate (n-C16:1) [periplasm] -> AMP [cytosol] + H+ [cytosol] + Hexadecenoyl-CoA (n-C16:1CoA) [cytosol] + Diphosphate [cytosol]
   Genes: WP_076723312.1 or WP_076723730.1 or WP_076724195.1 or WP_076724203.1 or WP_076724457.1

86. Fatty-acid-CoA thioesterase (hexadecenoate)
   H2O + Hexadecenoyl-CoA (n-C16:1CoA) -> CoA + H+ + Hexadecenoate (n-C16:1)  (cytosol)
   Genes: WP_076724980.1 or WP_076725011.1

87. Fatty-acid-CoA ligase (octadecanoate transport via vectoral Co-A coupling)
   ATP [cytosol] + CoA [cytosol] + H+ [periplasm] + Octadecanoate (n-C18:0) [periplasm] -> AMP [cytosol] + H+ [cytosol] + Diphosphate [cytosol] + Stearoyl-CoA (n-C18:0CoA) [cytosol]
   Genes: WP_076723312.1 or WP_076723730.1 or WP_076724195.1 or WP_076724203.1 or WP_076724457.1

88. Fatty-acid-CoA thioesterase (octadecanoate), EC 3.1.2.2
   H2O + Stearoyl-CoA (n-C18:0CoA) -> CoA + H+ + Octadecanoate (n-C18:0)  (cytosol)
   Genes: WP_076724980.1

89. Fatty-acid-CoA ligase (octadecenoate transport via vectoral Co-A coupling)
   ATP [cytosol] + CoA [cytosol] + H+ [periplasm] + Octadecenoate (n-C18:1) [periplasm] -> AMP [cytosol] + H+ [cytosol] + Octadecenoyl-CoA (n-C18:1CoA) [cytosol] + Diphosphate [cytosol]
   Genes: WP_076723312.1 or WP_076723730.1 or WP_076724195.1 or WP_076724203.1 or WP_076724457.1

90. Fatty-acid-CoA thioesterase (octadecenoate)
   H2O + Octadecenoyl-CoA (n-C18:1CoA) -> CoA + H+ + Octadecenoate (n-C18:1)  (cytosol)
   Genes: WP_076724980.1

91. Fatty-acid-CoA ligase (hexanoate transport via vectoral Co-A coupling)
   ATP [cytosol] + CoA [cytosol] + H+ [periplasm] + Hexanoate (n-C6:0) [periplasm] -> AMP [cytosol] + H+ [cytosol] + Hexanoyl-CoA (n-C6:0CoA) [cytosol] + Diphosphate [cytosol]
   Genes: WP_076723312.1 or WP_076723730.1 or WP_076724125.1 or WP_076724171.1 or WP_076724195.1 or WP_076724203.1 or WP_076724457.1

92. Fatty-acid-CoA thioesterase (hexanoate)
   H2O + Hexanoyl-CoA (n-C6:0CoA) -> CoA + H+ + Hexanoate (n-C6:0)  (cytosol)
   Genes: WP_076724980.1

93. Fatty-acid-CoA ligase (octanoate transport via vectoral Co-A coupling)
   ATP [cytosol] + CoA [cytosol] + H+ [periplasm] + Octanoate (n-C8:0) [periplasm] -> AMP [cytosol] + H+ [cytosol] + Octanoyl-CoA (n-C8:0CoA) [cytosol] + Diphosphate [cytosol]
   Genes: WP_076723312.1 or WP_076723730.1 or WP_076724125.1 or WP_076724171.1 or WP_076724195.1 or WP_076724203.1 or WP_076724457.1

94. Fatty-acid-CoA thioesterase (octanoate)
   H2O + Octanoyl-CoA (n-C8:0CoA) -> CoA + H+ + Octanoate (n-C8:0)  (cytosol)
   Genes: WP_076724980.1

95. Glucosamine-1-phosphate N-acetyltransferase, EC 2.3.1.157
   Acetyl-CoA + D-Glucosamine 1-phosphate -> N-Acetyl-D-glucosamine 1-phosphate + CoA + H+  (cytosol)
   Genes: WP_076723666.1

96. UDP-N-acetylglucosamine diphosphorylase, EC 2.7.7.23
   N-Acetyl-D-glucosamine 1-phosphate + H+ + UTP -> Diphosphate + UDP-N-acetyl-D-glucosamine  (cytosol)
   Genes: WP_076723666.1

97. UDP-N-acetylglucosamine 1-carboxyvinyltransferase, EC 2.5.1.7
   Phosphoenolpyruvate + UDP-N-acetyl-D-glucosamine -> Phosphate + UDP-N-acetyl-3-O-(1-carboxyvinyl)-D-glucosamine  (cytosol)
   Genes: WP_076722495.1

98. UDP-N-acetylenolpyruvoylglucosamine reductase, EC 1.3.1.98
   H+ + NADPH + UDP-N-acetyl-3-O-(1-carboxyvinyl)-D-glucosamine -> NADP+ + UDP-N-acetylmuramate  (cytosol)
   Genes: WP_076722865.1

99. UDP-N-acetylmuramoyl-L-alanine synthetase, EC 6.3.2.8
   L-Alanine + ATP + UDP-N-acetylmuramate -> ADP + H+ + Phosphate + UDP-N-acetylmuramoyl-L-alanine  (cytosol)
   Genes: WP_076725137.1

100. UDP-N-acetylmuramoyl-L-alanyl-D-glutamate synthetase, EC 6.3.2.9
   ATP + D-Glutamate + UDP-N-acetylmuramoyl-L-alanine -> ADP + H+ + Phosphate + UDP-N-acetylmuramoyl-L-alanyl-D-glutamate  (cytosol)
   Genes: WP_076725134.1

101. UDP-N-acetylmuramoyl-L-alanyl-D-glutamyl-meso-2,6-diaminopimelate synthetase, EC 6.3.2.13
   Meso-2,6-Diaminoheptanedioate + ATP + UDP-N-acetylmuramoyl-L-alanyl-D-glutamate -> ADP + H+ + Phosphate + UDP-N-acetylmuramoyl-L-alanyl-D-gamma-glutamyl-meso-2,6-diaminopimelate  (cytosol)
   Genes: WP_076725131.1

102. Alpha-D-glucose cytidylyltransferase, EC 2.7.7.33
   CTP + D-Glucose 1-phosphate + H+ <-> Diphosphate + CDP-glucose  (cytosol)
   Genes: WP_076722943.1

103. CDP glucose 4 6 dehydratase, EC 4.2.1.45
   CDP-glucose -> H2O + CDP-4-dehydro-6-deoxy-D-glucose  (cytosol)

104. CDP 4 dehydro 6 deoxyglucose reductase
   H+ + NADH + CDP-4-dehydro-6-deoxy-D-glucose -> H2O + NAD+ + CDP-4-dehydro-3-6-dideoxy-D-glucose  (cytosol)

105. CDP abequose synthase
   H+ + NADH + CDP-4-dehydro-3-6-dideoxy-D-glucose -> NAD+ + CDP-abequose  (cytosol)

106. Abequosyl transferase
   CDP-abequose + Undecaprenyl diphosphate galactose-rhamnose-mannose -> CDP + H+ + Undecaprenyl diphosphate galactose-rhamnose-mannose-abequose  (cytosol)

107. O-antigen Acetyl-Transferase
   Acetyl-CoA + Undecaprenyl diphosphate galactose-rhamnose-mannose-abequose -> CoA + Undecaprenyl diphosphate galactose-rhamnose-mannose-abequose-acetyl  (cytosol)

108. Glucose-1-phosphate thymidylyltransferase, EC 2.7.7.24
   DTTP + D-Glucose 1-phosphate + H+ -> DTDPglucose + Diphosphate  (cytosol)
   Genes: WP_076722555.1 or WP_076722943.1

109. DTDPglucose 4,6-dehydratase, EC 4.2.1.46
   DTDPglucose -> DTDP-4-dehydro-6-deoxy-D-glucose + H2O  (cytosol)
   Genes: WP_076722554.1

110. DTDP-4-dehydrorhamnose 3,5-epimerase, EC 5.1.3.13
   DTDP-4-dehydro-6-deoxy-D-glucose -> DTDP-4-dehydro-6-deoxy-L-mannose  (cytosol)
   Genes: WP_076722556.1 or WP_076722945.1

111. DTDP-4-dehydrorhamnose reductase, EC 1.1.1.133
   DTDP-4-dehydro-6-deoxy-L-mannose + H+ + NADPH -> DTDP-L-rhamnose + NADP+  (cytosol)
   Genes: WP_076722557.1

112. Rhamnosyl transferase
   DTDP-L-rhamnose + Undecaprenyl diphosphate galactose -> DTDP + H+ + Undecaprenyl diphosphate galactose-rhamnose  (cytosol)

113. Mannosyl transferase
   GDP-D-mannose + Undecaprenyl diphosphate galactose-rhamnose -> GDP + H+ + Undecaprenyl diphosphate galactose-rhamnose-mannose  (cytosol)

114. UTP-glucose-1-phosphate uridylyltransferase (irreversible), EC 2.7.7.9
   D-Glucose 1-phosphate + H+ + UTP -> Diphosphate + UDPglucose  (cytosol)
   Genes: WP_076722907.1

115. UDPglucose 6-dehydrogenase, EC 1.1.1.22
   H2O + 2 NAD+ + UDPglucose -> 3 H+ + 2 NADH + UDP-D-glucuronate  (cytosol)
   Genes: WP_076722875.1

116. Glutamine-fructose-6-phosphate transaminase, EC 2.6.1.16
   D-Fructose 6-phosphate + L-Glutamine -> D-Glucosamine 6-phosphate + L-Glutamate  (cytosol)
   Genes: WP_076723668.1

117. Phosphoglucosamine mutase, EC 5.4.2.10
   D-Glucosamine 1-phosphate <-> D-Glucosamine 6-phosphate  (cytosol)
   Genes: WP_076722559.1 or WP_076724713.1

118. Glutamate racemase, EC 5.1.1.3
   D-Glutamate <-> L-Glutamate  (cytosol)
   Genes: WP_076725329.1

119. Mannose-1-phosphate guanylyltransferase (GDP), EC 2.7.7.22
   GDP + H+ + D-Mannose 1-phosphate -> GDP-D-mannose + Phosphate  (cytosol)
   Genes: WP_076724918.1

120. Myo-inositol 1-phosphatase, EC 3.1.3.25
   H2O + 1D-myo-Inositol 1-phosphate -> Myo-Inositol + Phosphate  (cytosol)
   Genes: WP_076724910.1

121. Undecaprenyl-diphosphatase
   H2O + Undecaprenyl diphosphate -> H+ + Phosphate + Undecaprenyl phosphate  (cytosol)
   Genes: WP_076723606.1 or WP_076725020.1

122. Undecaprenol-phosphate galactosephosphotransferase
   2 H+ + Undecaprenyl phosphate + UDPgalactose -> UMP + Undecaprenyl diphosphate galactose  (cytosol)

123. Undecaprenyl-diphosphatase (periplasm)
   H2O + Undecaprenyl diphosphate -> H+ + Phosphate + Undecaprenyl phosphate  (extracellular space)
   Genes: WP_076725020.1

Genes: WP_076724363.1, WP_076724626.1, WP_076722588.1, WP_076722741.1, WP_076723727.1, WP_076725346.1, WP_076722743.1, WP_076724124.1, WP_076724627.1, WP_076725218.1, WP_076723312.1, WP_076723635.1, WP_076725138.1, WP_076724075.1, WP_076724928.1, WP_076724930.1, WP_076724980.1, WP_076725011.1, WP_076723730.1, WP_076724125.1, WP_076724171.1, WP_076724195.1, WP_076724203.1, WP_076724457.1, WP_076723666.1, WP_076722943.1, WP_076722555.1, WP_076722907.1, WP_076723668.1, WP_076725329.1, WP_076724918.1, WP_076724910.1, WP_076725133.1, WP_076722559.1, WP_076724713.1, WP_076722556.1, WP_076722945.1, WP_076722557.1, WP_076722554.1, WP_076725131.1, WP_076722495.1, WP_076725136.1, WP_076725134.1, WP_076725137.1, WP_076722865.1, WP_076723606.1, WP_076725020.1, WP_076722875.1, WP_076725132.1

Subsystem: Cell Envelope Biosynthesis